1-deoxy-D-xylulose 5-phosphate biosynthesis in Enorma massiliensis

Class: Metabolic intermediate biosynthesis. Proteins placed by automatic annotation (unreviewed entries).

Other members. Genes: B5G21_08865 (A0A1Y3U174)
